CLEC7A (Dectin-1) signaling

Organism: Canis familiaris
Source: Reactome R-CFA-5607764

Inferred computationally, by protein orthology, from the curated human pathway; names of forms and residue numbers follow that pathway's proteins.

Part of: C-type lectin receptors (CLRs)
Sub-pathways:
- CLEC7A (Dectin-1) induces NFAT activation
- CLEC7A/inflammasome pathway
- Dectin-1 mediated noncanonical NF-kB signaling

Evidence (PubMed): 21525931, 15956283, 12719479, 14698225, 19122653, 23570314, 12719478, 19223162

Steps, following the curated links (steps without a link are placed after those that make their inputs):

1. p-Y753,Y759-PLCG2 translocates from cytosol to plasma membrane
phospho-PLCG2 {O4'-phospho-L-tyrosine at 753, O4'-phospho-L-tyrosine at 759} [cytosol] -> phospho-PLCG2 {O4'-phospho-L-tyrosine at 753, O4'-phospho-L-tyrosine at 759} [plasma membrane]
Evidence (PubMed): 8972730, 11606584, 11395409
Followed by: step 2

2. p-Y753,Y759-PLCG2 hydrolyses PIP2
H2O [cytosol] + PIP2 [plasma membrane] -> IP3 [cytosol] + DAGs [plasma membrane]
Catalysed by: phospho-PLCG2 {O4'-phospho-L-tyrosine at 753, O4'-phospho-L-tyrosine at 759} [plasma membrane], phosphatidylinositol-4,5-bisphosphate phospholipase C activity (EC 3.1.4.11)
Where:
  PIP2 = 1-phosphatidyl-1D-myo-inositol 4,5-bisphosphate(5-)
  IP3 = 1D-myo-inositol 1,4,5-trisphosphate(6-)
  DAGs = diglyceride
Evidence (PubMed): 7612269
Followed by: step 3

3. PKC-delta translocates to plasma membrane
phospho-PRKCD {O-phospho-L-threonine at 507, O-phospho-L-serine at 645, O-phospho-L-serine at 664} [cytosol] + DAGs [plasma membrane] -> DAGs:p-T507,S645,S664-PRKCD [plasma membrane]
Where:
  DAGs:p-T507,S645,S664-PRKCD = complex of phospho-PRKCD {O-phospho-L-threonine at 507, O-phospho-L-serine at 645, O-phospho-L-serine at 664}, DAGs
Evidence (PubMed): 15105418, 19934406, 7499357, 22265677, 9305920, 9889098, 12473183, 8749392
Followed by: step 4

4. PKC-delta is activated
DAGs:p-T507,S645,S664-PRKCD -> DAGs:active p-T507,S645,S664-PRKCD
Compartment: plasma membrane
Where:
  DAGs:active p-T507,S645,S664-PRKCD = complex of phospho-PRKCD {O-phospho-L-threonine at 507, O-phospho-L-serine at 645, O-phospho-L-serine at 664}, DAGs
Evidence (PubMed): 15105418, 19934406
Followed by: step 5

5. PKC-delta phosphorylates CARD9
ATP [cytosol] + CARD9 [plasma membrane] -> phospho-CARD9 [plasma membrane] + ADP [cytosol]
Catalysed by: DAGs:active p-T507,S645,S664-PRKCD [plasma membrane], diacylglycerol-dependent, calcium-independent serine/threonine kinase activity (EC 2.7.11.13)
Where:
  phospho-CARD9: with O-phospho-L-threonine at 231
Evidence (PubMed): 19359218, 16862125, 22265677, 19864672, 20538615
Followed by: step 6

6. CARD9 oligomerizes
phospho-CARD9 [plasma membrane] + 2 CARD9 [cytosol] -> p-T231-CARD9 oligomer [plasma membrane]
Evidence (PubMed): 11053425, 19359218
Followed by: step 7

7. BCL10 binds CARD9
p-T231-CARD9 oligomer [plasma membrane] + BCL10 [cytosol] -> p-T231-CARD9 oligomer:BCL10 [plasma membrane]
Where:
  p-T231-CARD9 oligomer:BCL10 = complex of p-T231-CARD9 oligomer, BCL10
Evidence (PubMed): 11053425
Followed by: step 8

8. BCL10 oligomerizes
p-T231-CARD9 oligomer:BCL10 [plasma membrane] + 2 BCL10 [cytosol] -> p-T231-CARD9:BCL10 oligomers [plasma membrane]
Where:
  p-T231-CARD9:BCL10 oligomers = complex of BCL10 oligomer, p-T231-CARD9 oligomer
Evidence (PubMed): 10187770
Followed by: step 9

9. MALT1 binds BCL10
p-T231-CARD9:BCL10 oligomers [plasma membrane] + MALT1 [cytosol] -> p-T231-CARD9:BCL10 oligomers:MALT1 [plasma membrane]
Where:
  p-T231-CARD9:BCL10 oligomers:MALT1 = complex of p-T231-CARD9:BCL10 oligomers, MALT1
Evidence (PubMed): 11090634, 11262391
Followed by: step 10

10. MALT1 oligomerizes
p-T231-CARD9:BCL10 oligomers:MALT1 [plasma membrane] + 2 MALT1 [cytosol] -> p-T231-CARD9:BCL10:MALT1 oligomers [plasma membrane]
Where:
  p-T231-CARD9:BCL10:MALT1 oligomers = complex of p-T231-CARD9:BCL10 oligomers, MALT1 oligomer
Evidence (PubMed): 21966355, 11262391, 24074955, 18285772
Followed by: step 11

11. TRAF6 binds MALT1 oligomers
TRAF6 [cytosol] + p-T231-CARD9:BCL10:MALT1 oligomers [plasma membrane] -> p-T231-CARD9:BCL10:MALT1 oligomers:TRAF6 [plasma membrane]
Where:
  p-T231-CARD9:BCL10:MALT1 oligomers:TRAF6 = complex of TRAF6, p-T231-CARD9:BCL10:MALT1 oligomers
Evidence (PubMed): 23148225, 15125833
Followed by: step 12

12. TRAF6 oligomerizes
p-T231-CARD9:BCL10:MALT1 oligomers:TRAF6 [plasma membrane] + 2 TRAF6 [cytosol] -> p-T231-CARD9:BCL10:MALT1:TRAF6 oligomers [plasma membrane]
Where:
  p-T231-CARD9:BCL10:MALT1:TRAF6 oligomers = complex of p-T231-CARD9:BCL10:MALT1 oligomers, TRAF6 oligomer
Evidence (PubMed): 15125833
Followed by: step 13

13. TRAF6 oligomer autoubiquitinates
UBE2N:UBE2V1 [cytosol] + K63polyUb [cytosol] + p-T231-CARD9:BCL10:MALT1:TRAF6 oligomers [plasma membrane] + ATP [cytosol] -> PPi [cytosol] + UBE2N:UBE2V1 [cytosol] + p-T231-CARD9:BCL10:MALT1:K63polyUb-TRAF6 oligomers [plasma membrane] + AMP [cytosol]
Catalysed by: p-T231-CARD9:BCL10:MALT1:TRAF6 oligomers [plasma membrane], ubiquitin-protein transferase activity (active unit: TRAF6) (EC 6.3.2.19)
Where:
  UBE2N:UBE2V1 = complex of Homologues of UBE2N, UBE2V1
  Homologues of UBE2N = any of UBE2N (LOC119877539), A0A8I3PGB2
  p-T231-CARD9:BCL10:MALT1:K63polyUb-TRAF6 oligomers = complex of K63polyUb-TRAF6 oligomer, p-T231-CARD9:BCL10:MALT1 oligomers
Evidence (PubMed): 17135271, 11057907
Followed by: step 14

14. TRIKA2 binds K63polyUb-TRAF6 oligomer
TAK1 complex [cytosol] + p-T231-CARD9:BCL10:MALT1:K63polyUb-TRAF6 oligomers [plasma membrane] -> p-T231-CARD9:BCL10:MALT1:K63polyUb-TRAF6 oligomers:TRIKA2 [plasma membrane]
Where:
  TAK1 complex = complex of TAB1, MAP3K7, TAB2,TAB3
  TAB2,TAB3 = any of TAB2, TAB3
  p-T231-CARD9:BCL10:MALT1:K63polyUb-TRAF6 oligomers:TRIKA2 = complex of TAK1 complex, p-T231-CARD9:BCL10:MALT1:K63polyUb-TRAF6 oligomers
Evidence (PubMed): 17158449, 10882101, 19955178, 15327770, 14633987, 17496917
Follows, from another pathway: Auto-ubiquitination of TRAF6 (in FCERI mediated NF-kB activation)
Followed by: step 15

15. K63polyUb-TRAF6 ubiquitinates TAK1
UBE2N:UBE2V1 [cytosol] + K63polyUb [cytosol] + ATP [cytosol] + p-T231-CARD9:BCL10:MALT1:K63polyUb-TRAF6 oligomers:TRIKA2 [plasma membrane] -> PPi [cytosol] + p-T231-CARD9:BCL10:MALT1:K63polyUb-TRAF6 oligomers:TAB1:TAB2/TAB3:K63polyUb-34,158-TAK1 [plasma membrane] + UBE2N:UBE2V1 [cytosol] + AMP [cytosol]
Catalysed by: p-T231-CARD9:BCL10:MALT1:K63polyUb-TRAF6 oligomers:TRIKA2 [plasma membrane], ubiquitin-protein transferase activity (active unit: TRAF6) (EC 6.3.2.19)
Where:
  p-T231-CARD9:BCL10:MALT1:K63polyUb-TRAF6 oligomers:TAB1:TAB2/TAB3:K63polyUb-34,158-TAK1 = complex of p-T231-CARD9:BCL10:MALT1:K63polyUb-TRAF6 oligomers, TAB1:TAB2/TAB3:K63polyUb-34,158-TAK1
  TAB1:TAB2/TAB3:K63polyUb-34,158-TAK1 = complex of TAB1, K63polyUb-34,158-TAK1 (MAP3K7), TAB2,TAB3
  K63polyUb-34,158-TAK1 (MAP3K7): with ubiquitinylated lysine at 34, ubiquitinylated lysine at 158
Evidence (PubMed): 20038579, 22069318
Followed by: step 16

16. K63polyUb-TAK1 autophosphorylates
p-T231-CARD9:BCL10:MALT1:K63polyUb-TRAF6 oligomers:TAB1:TAB2/TAB3:K63polyUb-34,158-TAK1 [plasma membrane] + 4 ATP [cytosol] -> p-T231-CARD9:BCL10:MALT1:K63polyUb-TRAF6 oligomers:TAB1:TAB2/TAB3:K63polyUb-34,158-p3Y,1S-TAK1 [plasma membrane] + 4 ADP [cytosol]
Catalysed by: p-T231-CARD9:BCL10:MALT1:K63polyUb-TRAF6 oligomers:TAB1:TAB2/TAB3:K63polyUb-34,158-TAK1 [plasma membrane], protein serine/threonine kinase activity (active unit: K63polyUb-34,158-TAK1 (MAP3K7)) (EC 2.7.11.-)
Where:
  p-T231-CARD9:BCL10:MALT1:K63polyUb-TRAF6 oligomers:TAB1:TAB2/TAB3:K63polyUb-34,158-p3Y,1S-TAK1 = complex of p-T231-CARD9:BCL10:MALT1:K63polyUb-TRAF6 oligomers, TAB1:TAB2,TAB3:K63polyUb-34,158-p-T178,184,187,S192-TAK1
  TAB1:TAB2,TAB3:K63polyUb-34,158-p-T178,184,187,S192-TAK1 = complex of TAB1, phospho-MAP3K7 {ubiquitinylated lysine at 34, ubiquitinylated lysine at 158, O-phospho-L-threonine at 178, O-phospho-L-threonine at 184, O-phospho-L-threonine at 187, O-phospho-L-serine at 192}, TAB2,TAB3
Evidence (PubMed): 20538596
Followed by: step 17

17. K63polyUb-p-3T,1S-TAK1 phosphorylates IKK-beta
CHUK:IKBKB:IKBKG + 2 ATP -> CHUK:p-S177,S181-IKBKB:IKBKG + 2 ADP
Compartment: cytosol
Catalysed by: p-T231-CARD9:BCL10:MALT1:K63polyUb-TRAF6 oligomers:TAB1:TAB2/TAB3:K63polyUb-34,158-p3Y,1S-TAK1 [plasma membrane], protein serine/threonine kinase activity (active unit: phospho-MAP3K7 {ubiquitinylated lysine at 34, ubiquitinylated lysine at 158, O-phospho-L-threonine at 178, O-phospho-L-threonine at 184, O-phospho-L-threonine at 187, O-phospho-L-serine at 192}) (EC 2.7.11.-)
Where:
  CHUK:IKBKB:IKBKG = complex of IKBKG, CHUK, IKBKB
  CHUK:p-S177,S181-IKBKB:IKBKG = complex of IKBKG, CHUK, phospho-IKBKB
  phospho-IKBKB: with O-phospho-L-serine at 177, O-phospho-L-serine at 181
Evidence (PubMed): 11325957, 11460167, 17047224, 14514672, 20300203
Followed by: step 18

18. Ubiquitination of NEMO by TRAF6
UBE2N:UBE2V1 + K63polyUb + CHUK:p-S177,S181-IKBKB:IKBKG -> UBE2N:UBE2V1 + CHUK:p-S177,S181-IKBKB:pUb-IKBKG
Compartment: cytosol
Catalysed by: Ub-TRAF6 trimer bound to CBM complex [plasma membrane], ubiquitin-protein transferase activity (active unit: K63polyUb-TRAF6) (EC 6.3.2.19)
Where:
  CHUK:p-S177,S181-IKBKB:pUb-IKBKG = complex of K63polyUb-IKBKG, CHUK, phospho-IKBKB
  K63polyUb-IKBKG: with ubiquitinylated lysine at 321, ubiquitinylated lysine at 325, ubiquitinylated lysine at 326, ubiquitinylated lysine
  Ub-TRAF6 trimer bound to CBM complex = complex of MALT1 trimer bound to Bcl10 and CARMA1 trimer, 3 K63polyUb-TRAF6
  MALT1 trimer bound to Bcl10 and CARMA1 trimer = complex of MALT1 trimer, Bcl10 trimer bound to CARMA1 trimer
  MALT1 trimer = complex of 3 MALT1
  Bcl10 trimer bound to CARMA1 trimer = complex of CARMA1 trimer, 3 p-BCL10
  CARMA1 trimer = complex of 3 phospho-CARD11 {O-phospho-L-serine at 559}, PDK1:PIP2,PIP3
  PDK1:PIP2,PIP3 = complex of PIP3, PI(3,4)P2, PDPK1
  PIP3, PI(3,4)P2 = any of PIP3, PI(3,4)P2
  PIP3 = 1-phosphatidyl-1D-myo-inositol 3,4,5-trisphosphate(7-)
  PI(3,4)P2 = 1-phosphatidyl-1D-myo-inositol 3,4-bisphosphate
  p-BCL10: with phosphorylated residue
  K63polyUb-TRAF6: with ubiquitinylated lysine at 124
Evidence (PubMed): 17728323, 17047224, 19136968
Follows, from another pathway: Activation of IKK complex (in Downstream TCR signaling); Phosphorylation of IKK-beta by TAK1 (in FCERI mediated NF-kB activation)

19. SRC kinase phosphorylates CLEC7A:1,3-beta-D-glucan
ATP [cytosol] + CLEC7A:1,3-beta-D-glucan [plasma membrane] -> 1,3-beta-D-glucan:p-Y15-CLEC7A [plasma membrane] + ADP [cytosol]
Catalysed by: SRC-1 [plasma membrane], protein tyrosine kinase activity (active unit: SRC-1) (EC 2.7.10.2)
Where:
  CLEC7A:1,3-beta-D-glucan = complex of CLEC7A, zymosan
  zymosan = (1->3)-beta-D-glucan
  1,3-beta-D-glucan:p-Y15-CLEC7A = complex of phospho-CLEC7A, zymosan
  phospho-CLEC7A: with O4'-phospho-L-tyrosine at 15
Evidence (PubMed): 21525931, 10779524, 16341139, 20193029, 15845454

Genes (sub-pathways included) (72): A0A8I3NUE4, A0A8I3P1G9, A0A8I3P6M7, A0A8I3PFZ3, A0A8I3PGB2, A0A8I3PJW0, A0A8I3PNY6, ADRM1, BCL10, CARD11, CARD9, CASP8, CHUK, CLEC7A, CUL1, FBXW11, IKBKB, IKBKG, IL1B, LOC100686569, LOC119877539, MALT1, MAP3K14, MAP3K7, NFATC1, NFATC2, NFKB2, PDPK1, PLCG2, PPP3CA, PPP3CB, PPP3R1, PRKCD, PSMA1, PSMA2, PSMA3, PSMA4, PSMA5, PSMA7, PSMB1, PSMB2, PSMB3, PSMB5, PSMB6, PSMB7, PSMC1, PSMC2, PSMC3, PSMC4, PSMC5, PSMC6, PSMD1, PSMD11, PSMD12, PSMD13, PSMD2, PSMD3, PSMD6, PSMD7, PSMD8, PYCARD, RELB, RPS27A, SRC, TAB1, TAB2, TAB3, TRAF6, UBA3, UBA52, UBE2M, UBE2V1